Hydrogen sulfide biosynthesis in Pseudorhodoplanes sinuspersici

Class: Sulfur metabolism. Proteins placed by automatic annotation (unreviewed entries).

Sub-pathway: sulfite from sulfate
Step 1 of 3: sulfate adenylyltransferase (EC 2.7.7.4); adenylyl-sulfate kinase (EC 2.7.1.25). Genes: cysC (CAK95_26630, A0A1W6ZYB9)
  sulfate + ATP + H(+) = adenosine 5'-phosphosulfate + diphosphate [RHEA:18133]
  adenosine 5'-phosphosulfate + ATP = 3'-phosphoadenylyl sulfate + ADP + H(+) [RHEA:24152]
